Trehalose biosynthesis in Theobroma cacao

Class: Glycan biosynthesis. Proteins placed by automatic annotation (unreviewed entries).

Member: trehalose-phosphatase (EC 3.1.3.12). Genes: TCM_001144 (A0A061DI64), TCM_034935 (A0A061FFB8), TCM_014935 (A0A061FZD3), TCM_015361 (A0A061G260), TCM_016022 (A0A061G4A2)
  alpha,alpha-trehalose 6-phosphate + H2O = alpha,alpha-trehalose + phosphate [RHEA:23420]
